superpathway of L-lysine, L-threonine and L-methionine biosynthesis II

Organism: Spirodela polyrhiza
Source: SpirodelaCyc enzyme list, placed on PMN pathways by enzyme name (computationally predicted pathway/genome database)

Steps:
[L-homoserine biosynthesis]
1. L-aspartate + ATP => L-aspartyl-4-phosphate + ADP (EC 2.7.2.4; ASPARTATEKIN-RXN)
   enzyme: aspartate kinase, encoded by SPIPO4G0062200, SPIPO26G0008900
2. L-aspartyl-4-phosphate + NADPH + H+ <=> L-aspartate 4-semialdehyde + phosphate + NADP+ (EC 1.2.1.11; ASPARTATE-SEMIALDEHYDE-DEHYDROGENASE-RXN)
   enzyme: aspartate-semialdehyde dehydrogenase, encoded by SPIPO19G0024600
3. L-aspartate 4-semialdehyde + NAD(P)H + H+ => L-homoserine + NAD(P)+ (EC 1.1.1.3; HOMOSERDEHYDROG-RXN)
   enzyme: homoserine dehydrogenase, encoded by SPIPO3G0016500, SPIPO26G0008900
[L-methionine biosynthesis II (plants)]
4. L-homoserine + ATP => H+ + O-phospho-L-homoserine + ADP (EC 2.7.1.39; HOMOSERKIN-RXN)
   enzyme: homoserine kinase, encoded by SPIPO16G0025500
5. L-cysteine + O-phospho-L-homoserine => L-cystathionine + phosphate (EC 2.5.1.48; CYSPH-RXN)
   no enzyme is linked to this step in the database
6. L-cystathionine => 2-aminoprop-2-enoate + L-homocysteine (EC 4.4.1.8; RXN-15131)
   no enzyme is linked to this step in the database
7. 2-aminoprop-2-enoate => 2-iminopropanoate (RXN-15124; spontaneous)
8. 2-iminopropanoate + H2O => pyruvate + ammonium (EC 3.5.99.10; RXN-15127; spontaneous)
   enzyme: 2-iminopropanoate deaminase, encoded by SPIPO7G0020100
9. 5-methyltetrahydropteroyl tri-L-glutamate + L-homocysteine => tetrahydropteroyl tri-L-glutamate + L-methionine (EC 2.1.1.14; HOMOCYSMET-RXN)
   enzyme: cobalamin-independent homocysteine transmethylase, encoded by SPIPO24G0029000, SPIPO24G0029300, SPIPO2G0004800, SPIPO3G0086200
   follows step 6
[L-lysine biosynthesis VI]
10. pyruvate + L-aspartate 4-semialdehyde => (2S,4S)-4-hydroxy-2,3,4,5-tetrahydrodipicolinate + H2O + H+ (EC 4.3.3.7; DIHYDRODIPICSYN-RXN)
   enzyme: 4-hydroxy-tetrahydrodipicolinate synthase, encoded by SPIPO14G0040500
   follows step 2
11. (2S,4S)-4-hydroxy-2,3,4,5-tetrahydrodipicolinate + NAD(P)H + H+ => (S)-2,3,4,5-tetrahydrodipicolinate + NAD(P)+ + H2O (EC 1.17.1.8; RXN-14014)
   enzyme: 4-hydroxy-tetrahydrodipicolinate reductase, encoded by SPIPO3G0087300, SPIPO1G0097300
12. (S)-2,3,4,5-tetrahydrodipicolinate + L-glutamate + H2O + H+ <=> L,L-diaminopimelate + 2-oxoglutarate (EC 2.6.1.83; RXN-7737)
   enzyme: L,L-diaminopimelate aminotransferase, encoded by SPIPO20G0030100, SPIPO3G0089200
13. L,L-diaminopimelate => meso-diaminopimelate (EC 5.1.1.7; DIAMINOPIMEPIM-RXN)
   enzyme: diaminopimelate epimerase, encoded by SPIPO23G0024900
14. meso-diaminopimelate + H+ => L-lysine + CO2 (EC 4.1.1.20; DIAMINOPIMDECARB-RXN)
   enzyme: diaminopimelate decarboxylase, encoded by SPIPO8G0054200
[L-threonine biosynthesis]
15. O-phospho-L-homoserine + H2O => phosphate + L-threonine (EC 4.2.3.1; THRESYN-RXN)
   enzyme: threonine synthase, encoded by SPIPO1G0072100
   follows step 4

Genes (18): SPIPO4G0062200, SPIPO26G0008900, SPIPO19G0024600, SPIPO3G0016500, SPIPO16G0025500, SPIPO7G0020100, SPIPO24G0029000, SPIPO24G0029300, SPIPO2G0004800, SPIPO3G0086200, SPIPO14G0040500, SPIPO3G0087300, SPIPO1G0097300, SPIPO20G0030100, SPIPO3G0089200, SPIPO23G0024900, SPIPO8G0054200, SPIPO1G0072100

Identifier: PWY-724
Pathway class: Amino Acid Biosynthesis
Sub-pathways: L-lysine biosynthesis VI; L-homoserine biosynthesis; L-methionine biosynthesis II (plants); L-threonine biosynthesis
Evidence in the reference record: computational

Summary (from the reference record of this pathway):
Summary from MetaCyc: Unlike the microbial aspartate superpathway where O-succinyl-homoserine is the intermediate for methionine biosynthesis from homoserine whereas O-phospho-homoserine is the intermediate for threonine biosynthesis (see superpathway of L-lysine, L-threonine and L-methionine biosynthesis I), plants utilize O-phospho-homoserine for the synthesis of both methionine and threonine. Thus in the plant aspartate superpathway O-phospho-homoserine is the branching point for methione and threonine biosynthesis, whereas in the microbial super pathway homoserine is the branching point.
